Organism: Thalassospira lohafexi. Proteins placed by automatic annotation (unreviewed entries).

Other members. Genes: COO92_04550 (A0A2N3L9C4)

Pathway: purine nucleoside salvage (purine metabolism) in Thalassospira lohafexi.
